FAD biosynthesis in Francisella opportunistica

Class: Cofactor biosynthesis. Proteins placed by automatic annotation (unreviewed entries).

Sub-pathway: FAD from FMN
Step 1 of 1: FAD synthase (EC 2.7.7.2); riboflavin kinase (EC 2.7.1.26). Genes: CGC43_06815 (A0A345JSL3)
  FMN + ATP + H(+) = FAD + diphosphate [RHEA:17237]
  riboflavin + ATP = FMN + ADP + H(+) [RHEA:14357]
